One subsystem of EMBL GEMs Lewinella persica DSM 23188, a genome-scale metabolic model of Lewinella persica DSM 23188: 66 reactions and 5 genes.
The model file names no subsystems; reactions are grouped by the subsystem or pathway that their identifiers have in BiGG, VMH, KEGG or MetaCyc, so a group may be only a fragment of its pathway.

reaction | equation | compartment | EC | gene rule | PMID
3 hydroxyphenylacetic acid transport via diffusion extracellular to periplasm | 3 Hydroxyphenylacetic acid [extracellular space] <-> 3 Hydroxyphenylacetic acid [periplasm] | several | - | WP_020570066.1 | -
LalaDgluMdap (tripeptide) transport via diffusion (extracellular to periplasm) | L-alanine-D-glutamate-meso-2,6-diaminoheptanedioate [extracellular space] <-> L-alanine-D-glutamate-meso-2,6-diaminoheptanedioate [periplasm] | several | - | - | -
LalaDgluMdapDala (pentapeptide) transport via diffusion (extracellular to periplasm) | L-alanine-D-glutamate-meso-2,6-diaminoheptanedioate-D-alanine [extracellular space] <-> L-alanine-D-glutamate-meso-2,6-diaminoheptanedioate-D-alanine [periplasm] | several | - | - | -
5-Dehydro-D-gluconate transport via diffusion (extracellular to periplasm) | 5-Dehydro-D-gluconate [extracellular space] <-> 5-Dehydro-D-gluconate [periplasm] | several | - | - | -
Acetate transport via diffusion (extracellular to periplasm) | Acetate [extracellular space] <-> Acetate [periplasm] | several | - | WP_020570184.1 or WP_026231996.1 | -
D-alanyl-D-alanine (DalaDala) transport via diffusion (extracellular to periplasm) | D-Alanyl-D-alanine [extracellular space] <-> D-Alanyl-D-alanine [periplasm] | several | - | - | -
GlcNAc-anhMurNAc transport via diffusion (extracellular to periplasm) | N-Acetyl-D-glucosamine(anhydrous)N-Acetylmuramic acid [extracellular space] <-> N-Acetyl-D-glucosamine(anhydrous)N-Acetylmuramic acid [periplasm] | several | - | - | -
Butyrate transport via diffusion (extracellular to periplasm) | Butyrate (n-C4:0) [extracellular space] <-> Butyrate (n-C4:0) [periplasm] | several | - | WP_020570184.1 or WP_026231996.1 | -
Calcium (Ca+2) transport via diffusion (extracellular to periplasm) | Calcium [extracellular space] <-> Calcium [periplasm] | several | 3.6.3.8 | WP_020570184.1 or WP_026231996.1 | -
Cadmium (Cd+2) transport via diffusion (extracellular to periplasm) | Cadmium [extracellular space] <-> Cadmium [periplasm] | several | - | WP_020570184.1 or WP_026231996.1 | -
L-Cysteinylglycine transport via diffusion (extracellular to periplasm) | Cys-Gly [extracellular space] <-> Cys-Gly [periplasm] | several | - | - | -
Cellobiose transport transport via diffusion extracellular to periplasm | Cellobiose [extracellular space] <-> Cellobiose [periplasm] | several | - | WP_020570066.1 | -
Cellobiose transport via permease | Cellobiose [periplasm] -> Cellobiose [cytosol] | several | - | - | -
Chloride (Cl-1) transport via diffusion (extracellular to periplasm) | Chloride [extracellular space] <-> Chloride [periplasm] | several | - | WP_020570184.1 or WP_026231996.1 | -
CO2 transport via diffusion (extracellular to periplasm) | CO2 [extracellular space] <-> CO2 [periplasm] | several | - | WP_020570184.1 or WP_026231996.1 | -
Cobalt (Co+2) transport via diffusion (extracellular to periplasm) | Co2+ [extracellular space] <-> Co2+ [periplasm] | several | - | WP_020570184.1 or WP_026231996.1 | -
Copper (Cu+2) transport via diffusion (extracellular to periplasm) | Cu2+ [extracellular space] <-> Cu2+ [periplasm] | several | - | WP_020570184.1 or WP_026231996.1 | -
Copper (Cu+1) transport via diffusion (extracellular to periplasm) | Cu+ [extracellular space] <-> Cu+ [periplasm] | several | - | WP_020570184.1 or WP_026231996.1 | -
D-Alanine transport via diffusion (extracellular to periplasm) | D-Alanine [extracellular space] <-> D-Alanine [periplasm] | several | - | - | -
D-arabinose transport via diffusion (extracellular to periplasm) | D Arabinose [extracellular space] <-> D Arabinose [periplasm] | several | - | WP_020570066.1 | -
Decanoate transport via diffusion (extracellular to periplasm) | Decanoate (n-C10:0) [extracellular space] <-> Decanoate (n-C10:0) [periplasm] | several | - | - | -
Ethanesulfonate transport via diffusion (extracellular to periplasm) | Ethanesulfonate [extracellular space] <-> Ethanesulfonate [periplasm] | several | - | WP_020570184.1 or WP_026231996.1 | -
Ethanol transport via diffusion (extracellular to periplasm) | Ethanol [extracellular space] <-> Ethanol [periplasm] | several | - | WP_020570184.1 or WP_026231996.1 | -
Iron (II) transport via diffusion (extracellular to periplasm) | Fe2+ [extracellular space] <-> Fe2+ [periplasm] | several | - | WP_020570184.1 or WP_026231996.1 | -
Iron (III) transport via diffusion (extracellular to periplasm) | Fe3+ [extracellular space] <-> Fe3+ [periplasm] | several | - | WP_020570184.1 or WP_026231996.1 | -
Formate transport via diffusion (extracellular to periplasm) | Formate [extracellular space] <-> Formate [periplasm] | several | - | WP_020570184.1 or WP_026231996.1 | -
L-fucose transport via diffusion (extracellular to periplasm) | L-Fucose [extracellular space] <-> L-Fucose [periplasm] | several | - | - | -
Glycero-3-phosphoethanolamine transport via diffusion (extracellular to periplasm) | Sn-Glycero-3-phosphoethanolamine [extracellular space] <-> Sn-Glycero-3-phosphoethanolamine [periplasm] | several | - | - | -
D-galactonate transport via diffusion (extracellular to periplasm) | D-Galactonate [extracellular space] <-> D-Galactonate [periplasm] | several | - | - | -
D-galactose transport via diffusion (extracellular to periplasm) | D-Galactose [extracellular space] <-> D-Galactose [periplasm] | several | - | - | -
D-galacturonate transport via diffusion (extracellular to periplasm) | D-Galacturonate [extracellular space] <-> D-Galacturonate [periplasm] | several | - | WP_020570184.1 or WP_026231996.1 | -
D-glucuronat transport via diffusion (extracellular to periplasm) | D-Glucuronate [extracellular space] <-> D-Glucuronate [periplasm] | several | - | WP_020570184.1 or WP_026231996.1 | -
Glycerol transport via diffusion (extracellular to periplasm) | Glycerol [extracellular space] <-> Glycerol [periplasm] | several | - | WP_020570184.1 or WP_026231996.1 | -
Glutathione transport via diffusion (extracellular to periplasm) | Reduced glutathione [extracellular space] <-> Reduced glutathione [periplasm] | several | - | - | -
H2O transport via diffusion (extracellular to periplasm) | H2O [extracellular space] <-> H2O [periplasm] | several | - | WP_020566842.1 or WP_020570184.1 or WP_020570211.1 or WP_026231996.1 (can also be spontaneous) | -
Hydrogen transport via diffusion (extracellular to periplasm) | H2 [extracellular space] <-> H2 [periplasm] | several | - | WP_020570184.1 or WP_026231996.1 | -
Proton transport via diffusion (extracellular to periplasm) | H+ [extracellular space] <-> H+ [periplasm] | several | - | WP_020570184.1 or WP_026231996.1 | -
Hypoxanthine transport via diffusion (extracellular to periplasm) | Hypoxanthine [extracellular space] <-> Hypoxanthine [periplasm] | several | - | WP_020570184.1 or WP_026231996.1 | -
L-idonate transport via diffusion (extracellular to periplasm) | L-Idonate [extracellular space] <-> L-Idonate [periplasm] | several | - | - | -
L-isoleucine transport via diffusion (extracellular to periplasm) | L-Isoleucine [extracellular space] <-> L-Isoleucine [periplasm] | several | - | WP_020570184.1 or WP_026231996.1 | -
Inositol transport via diffusion (extracellular to periplasm) | Myo-Inositol [extracellular space] <-> Myo-Inositol [periplasm] | several | - | - | -
Isethionate transport via diffusion (extracellular to periplasm) | Isethionic acid [extracellular space] <-> Isethionic acid [periplasm] | several | - | WP_020570184.1 or WP_026231996.1 | -
Potassium transport via diffusion (extracellular to periplasm) | Potassium [extracellular space] <-> Potassium [periplasm] | several | - | WP_020570184.1 or WP_026231996.1 | -
Lactose transport via diffusion (extracellular to periplasm) | Lactose [extracellular space] <-> Lactose [periplasm] | several | - | - | -
L-leucine transport via diffusion (extracellular to periplasm) | L-Leucine [extracellular space] <-> L-Leucine [periplasm] | several | - | WP_020570184.1 or WP_026231996.1 | -
Melibiose transport via diffusion (extracellular to periplasm) | Melibiose [extracellular space] <-> Melibiose [periplasm] | several | - | - | -
Methanol transport via diffusion (extracellular to periplasm) | Methanol [extracellular space] <-> Methanol [periplasm] | several | - | WP_020570184.1 or WP_026231996.1 | -
Magnesium (Mg+2) transport via diffusion (extracellular to periplasm) | Magnesium [extracellular space] <-> Magnesium [periplasm] | several | - | WP_020570184.1 or WP_026231996.1 | -
Methanesulfonate transport via diffusion (extracellular to periplasm) | Methanesulfonate [extracellular space] <-> Methanesulfonate [periplasm] | several | - | WP_020570184.1 or WP_026231996.1 | -
Sodium transport via diffusion (extracellular to periplasm) | Sodium [extracellular space] <-> Sodium [periplasm] | several | - | WP_020570184.1 or WP_026231996.1 | -
Ammonia transport via diffusion (extracellular to periplasm) | Ammonium [extracellular space] <-> Ammonium [periplasm] | several | - | WP_020570184.1 or WP_026231996.1 (can also be spontaneous) | -
Nickel transport via diffusion (extracellular to periplasm) | Nickel [extracellular space] <-> Nickel [periplasm] | several | - | WP_020570184.1 or WP_026231996.1 | -
Nitrite transport via diffusion (extracellular to periplasm) | Nitrite [extracellular space] <-> Nitrite [periplasm] | several | - | WP_020570184.1 or WP_026231996.1 | -
Nitrate transport via diffusion (extracellular to periplasm) | Nitrate [extracellular space] <-> Nitrate [periplasm] | several | - | WP_020570184.1 or WP_026231996.1 | -
Octanoate transport via diffusion (extracellular to periplasm) | Octanoate (n-C8:0) [extracellular space] <-> Octanoate (n-C8:0) [periplasm] | several | - | - | -
Phosphate transport via diffusion (extracellular to periplasm) | Phosphate [extracellular space] <-> Phosphate [periplasm] | several | - | WP_020570184.1 or WP_026231996.1 | -
Propionate transport via diffusion | Propionate (n-C3:0) [extracellular space] <-> Propionate (n-C3:0) [periplasm] | several | - | WP_020570184.1 or WP_026231996.1 | -
Pyruvate transport via diffusion (extracellular to periplasm) | Pyruvate [extracellular space] <-> Pyruvate [periplasm] | several | - | WP_020570184.1 or WP_026231996.1 | -
Raffinose transport transport via diffusion extracellular to periplasm | Raffinose [extracellular space] <-> Raffinose [periplasm] | several | - | WP_020570066.1 | -
Sulfate transport via diffusion (extracellular to periplasm) | Sulfate [extracellular space] <-> Sulfate [periplasm] | several | - | WP_020570184.1 or WP_026231996.1 | -
Sulfoaceate transport via diffusion (extracellular to periplasm) | Sulfoacetate [extracellular space] <-> Sulfoacetate [periplasm] | several | - | WP_020570184.1 or WP_026231996.1 | -
Taurine transport via diffusion (extracellular to periplasm) | Taurine [extracellular space] <-> Taurine [periplasm] | several | - | WP_020570184.1 or WP_026231996.1 | -
Trehalose transport via diffusion (extracellular to periplasm) | Trehalose [extracellular space] <-> Trehalose [periplasm] | several | - | - | -
L-valine transport via diffusion (extracellular to periplasm) | L-Valine [extracellular space] <-> L-Valine [periplasm] | several | - | WP_020570184.1 or WP_026231996.1 | -
D-xylose transport via diffusion (extracellular to periplasm) | D-Xylose [extracellular space] <-> D-Xylose [periplasm] | several | - | - | -
Zinc (Zn+2) transport via diffusion (extracellular to periplasm) | Zinc [extracellular space] <-> Zinc [periplasm] | several | - | WP_020570184.1 or WP_026231996.1 | -

Genes: WP_020570066.1, WP_020570184.1, WP_026231996.1, WP_020566842.1, WP_020570211.1

Subsystem: Transport, Outer Membrane Porin